Biosynthesis of various plant secondary metabolites - Bacillus glycinifermentans
KEGG pathway bgy00999
Organism: Bacillus glycinifermentans (Prokaryotes > Bacteria > Bacilli > Bacillus)
Projected from a reference pathway through KEGG orthologs, so not all of it need apply to this organism.
Class: Metabolism > Biosynthesis of other secondary metabolites

Reactions:
  L-Methionine => S-Adenosyl-L-methionine. Orthophosphate + Diphosphate + S-Adenosyl-L-methionine <=> ATP + L-Methionine + H2O (R00177, EC 2.5.1.6). Catalysed by S-adenosylmethionine synthetase: metK (BGLY_3604).
  cis-beta-D-Glucosyl-2-hydroxycinnamate => cis-2-Hydroxycinnamate. cis-beta-D-Glucosyl-2-hydroxycinnamate + H2O <=> cis-2-Hydroxycinnamate + D-Glucose (R04998, EC 3.2.1.21). Catalysed by beta-glucosidase: BGLY_3080, BGLY_3081, BGLY_3934.
  3-Dehydroshikimate => 3,5-Dehydroshikimate. 3-Dehydroshikimate + NADP+ <=> 3,5-Dehydroshikimate + NADPH + H+ (R12885, EC 1.1.1.25). Catalysed by shikimate dehydrogenase: aroE (BGLY_3027).

Compounds on the reference map, across all species:
S-Adenosyl-L-methionine; Acetyl-CoA; Oxaloacetate; L-Aspartate; L-Methionine; Phosphoenolpyruvate; L-Tryptophan; L-Phenylalanine; L-Tyrosine; Malonyl-CoA; Anthranilate; Agmatine; p-Coumaroyl-CoA; Chorismate; Prephenate; Caffeoyl-CoA; Geranylgeranyl diphosphate; Feruloyl-CoA; trans-Cinnamate; trans,trans-Farnesyl diphosphate; Indole; Shikimate; Coniferyl alcohol; Squalene; Bergaptol; Xanthotoxol; (S)-2,3-Epoxysqualene; 1-O-Galloyl-beta-D-glucose; 3-(2-Hydroxyphenyl)propanoate; Gallate; Scopolin; Bergapten; Scopoletin; trans-2-Hydroxycinnamate; Xanthotoxin; Isopimpinellin; Dihydrocoumarin; 3-Dehydroshikimate; 5-Hydroxyxanthotoxin; Indoleglycerol phosphate; p-Coumaroylagmatine; Pentagalloylglucose; DIMBOA-glucoside; trans-beta-D-Glucosyl-2-hydroxycinnamate; Nicotianamine; (+)-Pinoresinol; cis-2-Hydroxycinnamate; cis-beta-D-Glucosyl-2-hydroxycinnamate; Coumarin; Zeaxanthin; Dronabinol; Cannabidiol; Gramine; Hordatine A; Hordatine B; Crocetin; Crocin; beta-Amyrin; Echinocystic acid; Ginsenoside Rg1; Quillaic acid; Angelicin; Esculetin; Fraxetin; Marmesin; Psoralen; Scoparone; Umbelliferone; Deoxypodophyllotoxin; Dihydroanhydropodorhizol; Lariciresinol; Matairesinol; Cannabidiolic acid; Podophyllotoxin; 3-Hydroxyindolin-2-one; Indolin-2-one; 2'-Deoxymugineic acid; 3''-Deamino-3''-oxonicotianamine; Mugineic acid; 3-Epihydroxymugineic acid; 3-Epihydroxy-2'-deoxymugineic acid; HBOA; DIBOA; DIBOA-glucoside; Picrocrocin; Safranal; Oleanolic acid; trans-Crocetin (beta-D-glucosyl) (beta-D-gentibiosyl) ester; TRIBOA-glucoside; Isoscopoletin; Osthenol; Demethylsuberosin; Secoisolariciresinol; Feruloylagmatine; (+)-Columbianetin; Crocetin dialdehyde; (3S)-3-Hydroxycyclocitral; Dammarenediol-II; beta-D-Glucosyl crocetin; Bis(beta-D-glucosyl) crocetin; beta-D-Gentiobiosyl crocetin; Cannabigerolate; 3,5,7-Trioxododecanoyl-CoA; 2,4-Dihydroxy-6-pentylbenzoate; (-)-Lariciresinol; (-)-Pinoresinol; (+)-Secoisolariciresinol; Ginsenoside Rb1; Protopanaxadiol; Protopanaxatriol; Ginsenoside Rd; Ginsenoside Rg3; Ginsenoside F2; Ginsenoside F1; beta-Citraurin; Bursehernin; (-)-5'-Demethylyatein; Pluviatolide; 6-Hydroxyferuloyl-CoA; 3-(Aminomethyl)indole; (1H-Indol-3-yl)-N-methylmethanamine; Delta9-Tetrahydrocannabinolate; Sideretin; 2,4-Dihydroxycinnamoyl-CoA; Ginsenoside C-K; (20S)-Ginsenoside Rh2; Ginsenoside Rh1; Bergamottin; Epoxybergamottin; 6',7'-Dihydroxybergamottin; 3,5-Dehydroshikimate; 5,8-Dihydroxypsoralen; 8-Hydroxybergapten; 6,7,8-Trihydroxycoumarin; Quillaic acid 3-O-beta-D-glucuronide; Quillaic acid 3-O-beta-D-galactosyl-1,2-beta-D-glucuronide; Quillaic acid 3-O-beta-D-xylosyl-1,3-(beta-D-galactosyl-1,2)-beta-D-glucuronide; Quillaic acid 3-O-alpha-L-rhamnosyl-1,3-(beta-D-galactosyl-1,2)-beta-D-glucuronide; Quillaic acid 3-O-beta-D-xylosyl-1,3-(beta-D-galactosyl-1,2)-beta-D-glucuronide-28-O-beta-D-fucoside; Quillaic acid 3-O-alpha-L-rhamnosyl-1,3-(beta-D-galactosyl-1,2)-beta-D-glucuronide-28-O-beta-D-fucoside; Quillaic acid 3-O-beta-D-xylosyl-1,3-(beta-D-galactosyl-1,2)-beta-D-glucuronide-28-O-alpha-L-rhamnosyl-1,2-beta-D-fucoside; Quillaic acid 3-O-alpha-L-rhamnosyl-1,3-(beta-D-galactosyl-1,2)-beta-D-glucuronide-28-O-alpha-L-rhamnosyl-1,2-beta-D-fucoside; Quillaic acid 3-O-beta-D-xylosyl-1,3-(beta-D-galactosyl-1,2)-beta-D-glucuronide-28-O-beta-D-xylosyl-1,4-alpha-L-rhamnosyl-1,2-beta-D-fucoside; Quillaic acid 3-O-alpha-L-rhamnosyl-1,3-(beta-D-galactosyl-1,2)-beta-D-glucuronide-28-O-beta-D-xylosyl-1,4-alpha-L-rhamnosyl-1,2-beta-D-fucoside; Quillaic acid 3-O-beta-D-xylosyl-1,3-(beta-D-galactosyl-1,2)-beta-D-glucuronide-28-O-beta-D-xylosyl-1,3-beta-D-xylosyl-1,4-alpha-L-rhamnosyl-1,2-beta-D-fucoside; Quillaic acid 3-O-alpha-L-rhamnosyl-1,3-(beta-D-galactosyl-1,2)-beta-D-glucuronide-28-O-beta-D-xylosyl-1,3-beta-D-xylosyl-1,4-alpha-L-rhamnosyl-1,2-beta-D-fucoside; Quillaic acid 3-O-beta-D-xylosyl-1,3-(beta-D-galactosyl-1,2)-beta-D-glucuronide-28-O-beta-D-apiosyl-1,3-beta-D-xylosyl-1,4-alpha-L-rhamnosyl-1,2-beta-D-fucoside; Quillaic acid 3-O-alpha-L-rhamnosyl-1,3-(beta-D-galactosyl-1,2)-beta-D-glucuronide-28-O-beta-D-apiosyl-1,3-beta-D-xylosyl-1,4-alpha-L-rhamnosyl-1,2-beta-D-fucoside; Quillaic acid 3-O-beta-D-xylosyl-1,3-(beta-D-galactosyl-1,2)-beta-D-glucuronide 28-O-beta-D-apiosyl-1,3-beta-D-xylosyl-1,4-(beta-D-glucosyl-1,3)-alpha-L-rhamnosyl-1,2-(alpha-L-rhamnosyl-1,3)-4-O-acetyl-beta-D-fucoside

Related pathways:
  Glycolysis / Gluconeogenesis; Citrate cycle (TCA cycle); Cysteine and methionine metabolism; Phenylalanine, tyrosine and tryptophan biosynthesis; Terpenoid backbone biosynthesis
